Cell cycle organisation > organelle division > plastid division > FtsZ ring placement > assembly factor (MinD)
Arabidopsis thaliana, MapMan bin assignment (PLAZA 5.0)

Identifier: 13.6.1.2.1
Parent bin: Cell cycle organisation > organelle division > plastid division > FtsZ ring placement

Genes assigned to this bin (1):
- MIND (septum site-determining protein (MIND))
